EMBL GEMs Rufibacter roseus CCM 8621: NAD Metabolism
Organism: Rufibacter roseus CCM 8621
5 reactions and 3 genes.
The model file names no subsystems; reactions are grouped by the subsystem or pathway that their identifiers have in BiGG, VMH, KEGG or MetaCyc, so a group may be only a fragment of its pathway.

reaction | equation | compartment | EC | gene rule | PMID
NMNHYD: Nicotinamide ribonucleotide phosphohydrolase | H2O + NMN => Phosphate + N Ribosylnicotinamide C11H15N2O5 | cytosol | 3.1.3.5 | WP_066618807.1 or WP_066619008.1 | -
PNP: Purine nucleoside phosphorylase | Phosphate + N Ribosylnicotinamide C11H15N2O5 <=> H+ + Nicotinamide + Alpha-D-Ribose 1-phosphate | cytosol | 2.4.2.1 | WP_066616824.1 | -
NP1: Nucleotide phosphatase | H+ + Nicotinate + Alpha-D-Ribose 1-phosphate => Phosphate + Nicotinate D-ribonucleoside | cytosol | 2.4.2.1 | WP_066616824.1 | -
NICRNS: Nicotinate D-ribonucleotide synthase (ATP) | ATP + Nicotinate D-ribonucleoside => ADP + H+ + Nicotinate D-ribonucleotide | cytosol | 2.7.1.173 | WP_066618807.1 | -
NT5C: 5'-nucleotidase | H2O + Nicotinate D-ribonucleotide => Phosphate + Nicotinate D-ribonucleoside | cytosol | 3.1.3.5 | WP_066619008.1 | -

Genes: WP_066618807.1, WP_066619008.1, WP_066616824.1